Reactions with no subsystem in Microvirga lotononidis WSM3557
Subsystem of EMBL GEMs Microvirga lotononidis WSM3557, a genome-scale metabolic model of Microvirga lotononidis WSM3557. It holds 14 reactions and 15 genes.

1. Alcohol dehydrogenase (ethanol, NADP) (ALCD2yi), EC 1.1.1.71
   Acetaldehyde + H+ + NADPH -> Ethanol + NADP+  (cytosol)
   Genes: WP_009763936.1

2. Alcohol dehydrogenase (propanol) (ALCD3), EC 1.1.1.202
   NAD+ + 1-Propanol <-> H+ + NADH + Propanal  (cytosol)
   Genes: WP_009493282.1

3. 4 carboxymuconolactone decarboxylase (CMLDC), EC 4.1.1.44
   4-Carboxymuconolactone -> CO2 + H+ + 5-Oxo-4,5-dihydrofuran-2-acetate  (cytosol)
   Genes: WP_009489810.1 or WP_009762782.1

4. 3 hydroxyacyl CoA dehydratase  3 hydroxydodecanoyl CoA (ECOAH5_2)
   (S)-3-Hydroxydodecanoyl-CoA <-> H2O + Trans Dodec 2 enoyl CoA  (cytosol)
   Genes: WP_009492156.1 or WP_009494630.1

5. NAD(P)H-flavin oxidoreductase (FLDO), EC 1.5.1.39
   Reduced FMN + NADP+ -> FMN + H+ + NADPH  (cytosol)
   Genes: WP_009762818.1

6. Glutaredoxin reductase (GRXR), EC 1.8.4.2
   Glutaredoxin (oxidized) + 2 Reduced glutathione -> Glutaredoxin (reduced) + Oxidized glutathione  (cytosol)
   Genes: WP_009493286.1 or WP_009763309.1

7. SCYSSL (SCYSSL_1)
   2 Reduced glutathione + S-Sulfo-L-cysteine <-> L-Cysteine + Oxidized glutathione + H+ + Sulfite  (cytosol)

8. Biomass reaction (Growth)
   0.000215957 10-Formyltetrahydrofolate + 0.497466 L-Alanine + 0.000215957 S-Adenosyl-L-methionine + 0.286451 L-Arginine + 0.233442 L-Asparagine + 0.233442 L-Aspartate + 52.4155 ATP + 0.00504062 Calcium + 0.00504062 Chloride + 0.000557809 CoA + 9.68419e-05 Co2+ + 0.129292 CTP + 0.000686609 Cu2+ + 0.0886878 L-Cysteine + 0.0253397 DATP + 0.0261638 DCTP + 0.0261638 DGTP + 0.0253397 DTTP + 0.000215957 FAD + 0.00650293 Fe2+ + 0.00756142 Fe3+ + 0.254849 L-Glutamine + 0.254849 L-Glutamate + 0.59329 Glycine + 0.208303 GTP + 47.0666 H2O + 0.0917461 L-Histidine + 0.281354 L-Isoleucine + 0.189029 Potassium + 0.436303 L-Leucine + 0.332324 L-Lysine + 0.148832 L-Methionine + 0.00840103 Magnesium + 0.000215957 5,10-Methylenetetrahydrofolate + 0.000669178 Mn2+ + 9.68419e-05 Menaquinol 8 + 0.00177318 NAD+ + 0.000432883 NADP+ + 0.179414 L-Phenylalanine + 0.214074 L-Proline + 0.000215957 Pyridoxal 5'-phosphate + 0.000215957 Riboflavin + 0.208977 L-Serine + 0.004201 Sulfate + 0.000215957 5,6,7,8-Tetrahydrofolate + 0.000215957 Thiamine diphosphate + 0.245675 L-Threonine + 0.0550478 L-Tryptophan + 0.133541 L-Tyrosine + 0.0968419 Undecaprenyl-diphospho-N-acetylmuramoyl-(N-acetylglucosamine)-L-ala-D-glu-meso-2,6-diaminopimeloyl-D-ala-D-ala + 0.139553 UTP + 0.409798 L-Valine + 0.000330231 Zinc -> 52.2462 ADP + 52.2462 H+ + 52.242 Phosphate + 0.749462 Diphosphate  (cytosol)

9. 3 hydroxyacyl CoA dehydrogenase  acetoacetyl CoA (HACD1_2)
   Acetoacetyl-CoA + H+ + NADH <-> NAD+ + S 3 Hydroxybutyryl CoA  (cytosol)
   Genes: WP_009763296.1

10. 3 hydroxyacyl CoA dehydratase  3 hydroxybutanoyl CoA (ECOAH1_2)
   S 3 Hydroxybutyryl CoA <-> Crotonoyl-CoA + H2O  (cytosol)
   Genes: WP_009492156.1 or WP_009494630.1

11. NADH oxidase (NOX), EC 1.6.3.3
   H+ + NADH + O2 -> Hydrogen peroxide + NAD+  (cytosol)
   Genes: WP_009491191.1 and WP_040638927.1

12. Phosphoglycerate kinase (PGK_1)
   3-Phospho-D-glyceroyl phosphate + ADP <-> 3-Phospho-D-glycerate + ATP  (cytosol)
   Genes: WP_009763424.1

13. Phosphoglycerate mutase (PGM_1), EC 5.4.2.12
   3-Phospho-D-glycerate <-> D-Glycerate 2-phosphate  (cytosol)
   Genes: WP_009493468.1

14. Succinyldiaminopimelate transaminase (SDPTAi), EC 2.6.1.17
   L-Glutamate + N-Succinyl-2-L-amino-6-oxoheptanedioate -> 2-Oxoglutarate + N-Succinyl-LL-2,6-diaminoheptanedioate  (cytosol)
   Genes: WP_009763525.1